Organism: Bugula neritina. Proteins placed by automatic annotation (unreviewed entries).

Sub-pathway: dimethylallyl diphosphate from isopentenyl diphosphate
Step 1 of 1: isopentenyl-diphosphate Delta-isomerase (EC 5.3.3.2). Genes: EB796_017892 (A0A7J7JC05)
  isopentenyl diphosphate = dimethylallyl diphosphate [RHEA:23284]

Pathway: dimethylallyl diphosphate biosynthesis (isoprenoid biosynthesis) in Bugula neritina.
